EMBL GEMs Dethiosulfatarculus sandiegensis SPR: Tyrosine, Tryptophan, and Phenylalanine Metabolism
Organism: Dethiosulfatarculus sandiegensis SPR
23 reactions and 36 genes.
The model file names no subsystems; reactions are grouped by the subsystem or pathway that their identifiers have in BiGG, VMH, KEGG or MetaCyc, so a group may be only a fragment of its pathway.

1. 3-deoxy-D-arabino-heptulosonate 7-phosphate synthetase (DDPA), EC 2.5.1.54
   D-Erythrose 4-phosphate + H2O + Phosphoenolpyruvate -> 2-Dehydro-3-deoxy-D-arabino-heptonate 7-phosphate + Phosphate  (cytosol)
   Genes: WP_044350168.1 or WP_082464418.1

2. 3-dehydroquinate synthase (DHQS), EC 4.2.3.4
   2-Dehydro-3-deoxy-D-arabino-heptonate 7-phosphate -> 3-Dehydroquinate + Phosphate  (cytosol)
   Genes: WP_044350171.1

3. 3-dehydroquinate dehydratase, irreversible (DHQTi), EC 4.2.1.10
   3-Dehydroquinate -> 3-Dehydroshikimate + H2O  (cytosol)
   Genes: WP_044347301.1 or WP_044350173.1

4. Shikimate dehydrogenase (SHK3Dr), EC 1.1.1.282
   3-Dehydroshikimate + H+ + NADPH <-> NADP+ + Shikimate  (cytosol)
   Genes: WP_044350170.1

5. Shikimate kinase (SHKK), EC 2.7.1.71
   ATP + Shikimate -> ADP + H+ + Shikimate 5-phosphate  (cytosol)
   Genes: WP_044350171.1 or WP_052515621.1

6. 3-phosphoshikimate 1-carboxyvinyltransferase (PSCVT), EC 2.5.1.19
   Phosphoenolpyruvate + Shikimate 5-phosphate <-> 5-O-(1-Carboxyvinyl)-3-phosphoshikimate + Phosphate  (cytosol)
   Genes: WP_044348206.1 or WP_044350169.1

7. Chorismate synthase (CHORS), EC 4.2.3.5
   5-O-(1-Carboxyvinyl)-3-phosphoshikimate -> Chorismate + Phosphate  (cytosol)
   Genes: WP_044350172.1

8. Anthranilate synthase (ANS), EC 4.1.3.27
   Chorismate + L-Glutamine -> Anthranilate + L-Glutamate + H+ + Pyruvate  (cytosol)
   Genes: WP_044348797.1 or WP_044350167.1 or WP_082464411.1 or (WP_044350167.1 and WP_082464411.1)

9. Anthranilate phosphoribosyltransferase (ANPRT), EC 2.4.2.18
   Anthranilate + 5-Phospho-alpha-D-ribose 1-diphosphate -> Diphosphate + N-(5-Phospho-D-ribosyl)anthranilate  (cytosol)
   Genes: WP_044350167.1 or WP_044350175.1 or WP_082464411.1

10. Phosphoribosylanthranilate isomerase (irreversible) (PRAIi), EC 5.3.1.24
   N-(5-Phospho-D-ribosyl)anthranilate -> 1-(2-Carboxyphenylamino)-1-deoxy-D-ribulose 5-phosphate  (cytosol)
   Genes: WP_044350176.1

11. Indole-3-glycerol-phosphate synthase (IGPS), EC 4.1.1.48
   1-(2-Carboxyphenylamino)-1-deoxy-D-ribulose 5-phosphate + H+ -> C'-(3-Indolyl)-glycerol 3-phosphate + CO2 + H2O  (cytosol)
   Genes: WP_044350034.1

12. Tryptophan synthase (indoleglycerol phosphate) (TRPS1), EC 4.2.1.20
   C'-(3-Indolyl)-glycerol 3-phosphate + L-Serine -> Glyceraldehyde 3-phosphate + H2O + L-Tryptophan  (cytosol)
   Genes: (WP_044347812.1 and WP_044350035.1) or (WP_044350035.1 and WP_082464398.1)

13. Tryptophanase (L-tryptophan) (TRPAS2), EC 4.1.99.1
   H2O + L-Tryptophan <-> Indole + Ammonium + Pyruvate  (cytosol)
   Genes: WP_044348774.1

14. Tryptophan synthase (indole) (TRPS2), EC 4.2.1.20
   Indole + L-Serine -> H2O + L-Tryptophan  (cytosol)
   Genes: WP_082464398.1

15. Tryptophan synthase (indoleglycerol phosphate) (TRPS3), EC 4.2.1.20
   C'-(3-Indolyl)-glycerol 3-phosphate -> Glyceraldehyde 3-phosphate + Indole  (cytosol)
   Genes: WP_044350035.1

16. Phenylalanine transaminase (PHETA1), EC 2.6.1.9
   2-Oxoglutarate + L-Phenylalanine <-> L-Glutamate + Phenylpyruvate  (cytosol)
   Genes: WP_044347036.1 or WP_044347069.1 or WP_044347503.1 or WP_044348840.1 or WP_044348887.1 or WP_044350008.1 or WP_044351590.1 or WP_044351613.1 or WP_044352546.1 or WP_052514899.1

17. Tyrosine transaminase (TYRTA), EC 2.6.1.1, 2.6.1.5, 2.6.1.57
   2-Oxoglutarate + L-Tyrosine <-> 3-(4-Hydroxyphenyl)pyruvate + L-Glutamate  (cytosol)
   Genes: WP_044347036.1 or WP_044347069.1 or WP_044347503.1 or WP_044348887.1 or WP_044350008.1 or WP_044351590.1 or WP_044351613.1 or WP_044352546.1 or WP_052514899.1

18. Indolepyruvate ferredoxin oxidoreductase (hydroxyphenylpyvurate) (IOR3b)
   3-(4-Hydroxyphenyl)pyruvate + CoA + Ferredoxin (oxidized form 4:2) <-> CO2 + H+ + 4 Hydroxyphenylacetyl CoA C29H42N7O18P3S + Ferredoxin (reduced form 4:2)  (cytosol)
   Genes: WP_044349331.1 and WP_044351973.1 and WP_044351974.1 and WP_044351976.1

19. Indolepyruvate ferredoxin oxidoreductase (phenylpyvurate) (IOR2b)
   CoA + Phenylpyruvate + Ferredoxin (oxidized form 4:2) <-> CO2 + H+ + Phenylacetyl-CoA + Ferredoxin (reduced form 4:2)  (cytosol)
   Genes: WP_044349331.1 and WP_044351973.1 and WP_044351974.1 and WP_044351976.1

20. Indolepyruvate ferredoxin oxidoreductase (IORb)
   CoA + Indolepyruvate + Ferredoxin (oxidized form 4:2) <-> CO2 + H+ + Ferredoxin (reduced form 4:2) + S-2-(indol-3-yl)acetyl-CoA  (cytosol)
   Genes: WP_044349331.1 and WP_044351973.1 and WP_044351974.1 and WP_044351976.1

21. Chorismate mutase (CHORM), EC 5.4.99.5
   Chorismate -> Prephenate  (cytosol)
   Genes: WP_044350174.1 or WP_052515222.1 or WP_082464418.1

22. Prephenate dehydratase (PPNDH), EC 4.2.1.91
   H+ + Prephenate -> CO2 + H2O + Phenylpyruvate  (cytosol)
   Genes: WP_044350174.1 or WP_052515222.1

23. Indole 3 pyruvate decarboxylase (INDPYRD), EC 4.1.1.74
   H+ + Indolepyruvate <-> CO2 + Indole 3 acetaldehyde  (cytosol)

Genes: WP_044350167.1, WP_044350175.1, WP_082464411.1, WP_044348797.1, WP_044350174.1, WP_052515222.1, WP_082464418.1, WP_044350172.1, WP_044350168.1, WP_044350171.1, WP_044347301.1, WP_044350173.1, WP_044350034.1, WP_044349331.1, WP_044351973.1, WP_044351974.1, WP_044351976.1, WP_044347036.1, WP_044347069.1, WP_044347503.1, WP_044348840.1, WP_044348887.1, WP_044350008.1, WP_044351590.1, WP_044351613.1, WP_044352546.1, WP_052514899.1, WP_044350176.1, WP_044348206.1, WP_044350169.1, WP_044350170.1, WP_052515621.1, WP_044348774.1, WP_044347812.1, WP_044350035.1, WP_082464398.1